A KEGG organism pathway
Organism: Pedobacter roseus (Prokaryotes > Bacteria > Bacteroidota > Pedobacter)
The steps and any description are KEGG's general ones. This genome's genes are matched to them by orthology.

[Reaction sequence 1]
Step 1: L-Aspartate => 4-Phospho-L-aspartate. ATP + L-Aspartate <=> ADP + 4-Phospho-L-aspartate (R00480, EC 2.7.2.4). Catalysed by aspartate kinase: H9L23_07290, H9L23_09030; bifunctional aspartokinase / homoserine dehydrogenase 1: thrA (H9L23_24540).
Step 2: 4-Phospho-L-aspartate => L-Aspartate 4-semialdehyde. L-Aspartate 4-semialdehyde + Orthophosphate + NADP+ <=> 4-Phospho-L-aspartate + NADPH + H+ (R02291, EC 1.2.1.11). Catalysed by aspartate-semialdehyde dehydrogenase: H9L23_16685.
Step 3: L-Aspartate 4-semialdehyde <=> L-Homoserine. L-Homoserine + NAD+ <=> L-Aspartate 4-semialdehyde + NADH + H+ (R01773, EC 1.1.1.3). Catalysed by homoserine dehydrogenase: H9L23_09155; bifunctional aspartokinase / homoserine dehydrogenase 1: thrA. Alternatively: L-Homoserine + NADP+ <=> L-Aspartate 4-semialdehyde + NADPH + H+ (R01775, EC 1.1.1.3). Catalysed by homoserine dehydrogenase: H9L23_09155; bifunctional aspartokinase / homoserine dehydrogenase 1: thrA.
Step 4: L-Homoserine => O-Phospho-L-homoserine. ATP + L-Homoserine <=> ADP + O-Phospho-L-homoserine (R01771, EC 2.7.1.39). Catalysed by homoserine kinase: H9L23_24530.
Step 5: O-Phospho-L-homoserine => L-Threonine. O-Phospho-L-homoserine + H2O <=> L-Threonine + Orthophosphate (R01466, EC 4.2.3.1). Catalysed by threonine synthase: thrC (H9L23_24525).

[Reaction sequence 2]
Step 1: Glycine + Lipoylprotein <=> [Protein]-S8-aminomethyldihydrolipoyllysine + CO2 (R03425, EC 1.4.4.2). Catalysed by glycine cleavage system P protein (glycine dehydrogenase): gcvP (H9L23_26140).
Step 2: [Protein]-S8-aminomethyldihydrolipoyllysine + Tetrahydrofolate <=> Dihydrolipoylprotein + 5,10-Methylenetetrahydrofolate + Ammonia (R04125, EC 2.1.2.10). Catalysed by glycine cleavage system T protein (aminomethyltransferase): gcvT (H9L23_24995).
Step 3: Dihydrolipoylprotein => Lipoylprotein. Dihydrolipoylprotein + NAD+ <=> Lipoylprotein + NADH + H+ (R03815, EC 1.8.1.4). Catalysed by dihydrolipoyl dehydrogenase: lpdA (H9L23_25175), lpdA (H9L23_06125).
Step 4: From the substrate of step 2: Glycine + Tetrahydrofolate => Ammonia + 5,10-Methylenetetrahydrofolate. Glycine + Tetrahydrofolate + NAD+ <=> 5,10-Methylenetetrahydrofolate + Ammonia + CO2 + NADH + H+ (R01221, EC 1.4.1.27). Catalysed by glycine cleavage system P protein (glycine dehydrogenase): gcvP; dihydrolipoyl dehydrogenase: lpdA; glycine cleavage system T protein (aminomethyltransferase): gcvT; glycine cleavage system H protein: gcvH (H9L23_20200).

[Reaction sequence 3]
Step 1: L-Serine + L-Homocysteine => L-Cystathionine. L-Serine + L-Homocysteine <=> L-Cystathionine + H2O (R01290, EC 4.2.1.22). Catalysed by cystathionine beta-synthase: H9L23_05285.
Step 2: L-Cystathionine <=> L-Cysteine. L-Cystathionine + H2O <=> L-Cysteine + Ammonia + 2-Oxobutanoate (R01001, EC 4.4.1.1). Catalysed by cystathionine gamma-lyase: H9L23_07405.

[Reaction sequence 4 (genes listed for only part of it)]
Step 1: 3-Phospho-D-glycerate <=> 3-Phosphonooxypyruvate. 3-Phospho-D-glycerate + NAD+ <=> 3-Phosphonooxypyruvate + NADH + H+ (R01513, EC 1.1.1.95). Catalysed by D-3-phosphoglycerate dehydrogenase / 2-oxoglutarate reductase: H9L23_20275, H9L23_23625, H9L23_24185, H9L23_11045.
Step 2: 3-Phosphonooxypyruvate <=> O-Phospho-L-serine. O-Phospho-L-serine + 2-Oxoglutarate <=> 3-Phosphonooxypyruvate + L-Glutamate (R04173, EC 2.6.1.52). Catalysed by phosphoserine aminotransferase: serC (H9L23_04885), serC (H9L23_11050).
Step 3: O-Phospho-L-serine => L-Serine. Reaction R00582. No gene is listed for this step.

[Further reactions]
  Glycine <=> L-Serine. 5,10-Methylenetetrahydrofolate + Glycine + H2O <=> Tetrahydrofolate + L-Serine (R00945, EC 2.1.2.1). Catalysed by glycine hydroxymethyltransferase: H9L23_20395.
  L-Serine => Pyruvate. L-Serine <=> Pyruvate + Ammonia (R00220, EC 4.3.1.17, 4.3.1.19). Catalysed by L-serine dehydratase: H9L23_22760; threonine dehydratase: ilvA (H9L23_17150).
  L-2,4-Diaminobutanoate => 1,3-Diaminopropane. L-2,4-Diaminobutanoate <=> 1,3-Diaminopropane + CO2 (R07650, EC 4.1.1.86). Catalysed by L-2,4-diaminobutyrate decarboxylase: H9L23_05010.
  L-Threonine <=> Glycine. L-Threonine <=> Glycine + Acetaldehyde (R00751, EC 4.1.2.48). Catalysed by threonine aldolase: H9L23_03130.
  Glycine <=> L-2-Amino-3-oxobutanoic acid. Acetyl-CoA + Glycine <=> CoA + L-2-Amino-3-oxobutanoic acid (R00371, EC 2.3.1.29). Catalysed by glycine C-acetyltransferase: kbl (H9L23_16530), H9L23_02905.
  Glycine <=> L-Allothreonine. L-Allothreonine <=> Glycine + Acetaldehyde (R06171, EC 4.1.2.48). Catalysed by threonine aldolase: H9L23_03130.
  L-Allothreonine => L-2-Amino-3-oxobutanoic acid. L-Allothreonine + NADP+ <=> L-2-Amino-3-oxobutanoic acid + NADPH + H+ (R10851, EC 1.1.1.381). Catalysed by 3-hydroxy acid dehydrogenase / malonic semialdehyde reductase: H9L23_16300.
  L-Threonine => 2-Oxobutanoate. L-Threonine <=> 2-Oxobutanoate + Ammonia (R00996, EC 4.3.1.19). Catalysed by threonine dehydratase: ilvA.
  L-Threonine => L-2-Amino-3-oxobutanoic acid. L-Threonine + NAD+ <=> L-2-Amino-3-oxobutanoic acid + NADH + H+ (R01465, EC 1.1.1.103). Catalysed by threonine 3-dehydrogenase: H9L23_06675.
  L-Serine => L-Cysteine. L-Serine + Hydrogen sulfide <=> L-Cysteine + H2O (R00891, EC 4.2.1.22). Catalysed by cystathionine beta-synthase: H9L23_05285.
  L-Serine => Phosphatidylserine. CDP-diacylglycerol + L-Serine <=> CMP + Phosphatidylserine (R01800, EC 2.7.8.8). Catalysed by CDP-diacylglycerol---serine O-phosphatidyltransferase: pssA (H9L23_05345).
  L-Serine => L-Tryptophan. L-Serine + Indoleglycerol phosphate <=> L-Tryptophan + D-Glyceraldehyde 3-phosphate + H2O (R02722, EC 4.2.1.20). Catalysed by tryptophan synthase alpha chain: H9L23_05955; tryptophan synthase beta chain: trpB (H9L23_05950).
  2-Phospho-D-glycerate <=> 3-Phospho-D-glycerate (R01518, EC 5.4.2.11, 5.4.2.12). Catalysed by 2,3-bisphosphoglycerate-dependent phosphoglycerate mutase: gpmA (H9L23_17995); 2,3-bisphosphoglycerate-independent phosphoglycerate mutase: H9L23_15645.

This pathway is Glycine, serine and threonine metabolism - Pedobacter roseus.
KEGG pathway proe00260
Class: Metabolism > Amino acid metabolism

[Modules complete in this genome]
  Cysteine biosynthesis, homocysteine + serine => cysteine (M00338)
  Threonine biosynthesis, aspartate => homoserine => threonine (M00018)
  Glycine cleavage system (M00621)
